# RNA biosynthesis > transcriptional regulation > AP2/ERF  transcription factor superfamily > transcription factor (APD1)

Organism: Triticum turgidum
Source: MapMan bin assignment (PLAZA 5.0)

Genes assigned to this bin (2):
- TRITD6Av1G105810
- TRITD6Bv1G112180

Identifier: 15.5.7.4
Parent bin: RNA biosynthesis > transcriptional regulation > AP2/ERF  transcription factor superfamily
